Organism: Pseudoalteromonas amylolytica. Proteins placed by automatic annotation (unreviewed entries).

Member: cytochrome-c oxidase (EC 7.1.1.9). Genes: BET10_15630 (A0A1S1MSV2), BET10_19895 (A0A1S1MUE0)
  4 Fe(II)-[cytochrome c] + O2 + 8 H(+)(in) = 4 Fe(III)-[cytochrome c] + 2 H2O + 4 H(+)(out) [RHEA:11436]
Other members. Genes: BET10_19910 (A0A1S1MRA3)

Pathway: oxidative phosphorylation (energy metabolism) in Pseudoalteromonas amylolytica.
